Organism: Cyanidioschyzon merolae
Source: MapMan bin assignment (Mercator4 X4, Ensembl Plants 39)

Genes assigned to this bin (1):
- ftrB (ferredoxin-thioredoxin reductase, catalytic chain)

MapMan bin: Redox homeostasis > chloroplast redox homeostasis > ferredoxin-dependent thioredoxin reductase (FTR) complex > beta subunit
Identifier: 10.5.1.2
Parent bin: Redox homeostasis > chloroplast redox homeostasis > ferredoxin-dependent thioredoxin reductase (FTR) complex
